Organism: Punica granatum
Source: MapMan bin assignment (PLAZA 5.0)

Genes assigned to this bin (1):
- PGR042G2139

MapMan bin: Protein biosynthesis > organelle machinery > translation initiation > initiation factor (IF-1)
Identifier: 17.7.3.2
Parent bin: Protein biosynthesis > organelle machinery > translation initiation
